A KEGG organism pathway
Organism: Pseudanabaena sp. ABRG5-3 (Prokaryotes > Bacteria > Cyanobacteriota > Pseudanabaena)
Genes are placed on KEGG's reference pathway by orthology. The organism may not use every step.

[Reactions]
L-Selenocysteine => L-Alanine + Hydrogen selenide. L-Selenocysteine + Reduced acceptor <=> Hydrogen selenide + L-Alanine + Acceptor (R03599, EC 4.4.1.16). Catalysed by cysteine desulfurase / selenocysteine lyase: sufS (ABRG53_0254).
Selenate => Adenylyl selenate. ATP + Selenate <=> Diphosphate + Adenylyl selenate (R04929, EC 2.7.7.4). Catalysed by sulfate adenylyltransferase: sat (ABRG53_0289).
Selenohomocysteine => L-Selenomethionine. Selenohomocysteine + 5-Methyltetrahydropteroyltri-L-glutamate <=> L-Selenomethionine + Tetrahydropteroyltri-L-glutamate (R09365, EC 2.1.1.13). Catalysed by 5-methyltetrahydrofolate--homocysteine methyltransferase: ABRG53_3941.
L-Selenomethionine => Selenomethionyl-tRNA(Met). ATP + L-Selenomethionine + tRNA(Met) <=> AMP + Diphosphate + Selenomethionyl-tRNA(Met) (R04773, EC 6.1.1.10). Catalysed by methionyl-tRNA synthetase: metG (ABRG53_3285).
Selenite => Hydrogen selenide. Hydrogen selenide + 3 NADP+ + 3 H2O <=> Selenite + 3 NADPH + 5 H+ (R03596, EC 1.8.1.9). Catalysed by thioredoxin reductase (NADPH): ABRG53_1172, ABRG53_2595.
Methylselenic acid => Methaneselenol. 2 NADPH + 2 H+ + Methylselenic acid <=> 2 NADP+ + 2 H2O + Methaneselenol (R09372, EC 1.8.1.9). Catalysed by thioredoxin reductase (NADPH): ABRG53_1172, ABRG53_2595.

The pathway described above: Selenocompound metabolism - Pseudanabaena sp. ABRG5-3
KEGG pathway pser00450
Class: Metabolism > Metabolism of other amino acids
